Tetrahydrofolate biosynthesis in Thermaerobacter subterraneus DSM 13965

Class: Cofactor biosynthesis. Proteins placed by automatic annotation (unreviewed entries).

Sub-pathway: 2-amino-4-hydroxy-6-hydroxymethyl-7,8-dihydropteridine diphosphate from 7,8-dihydroneopterin triphosphate
Step 4 of 4: 2-amino-4-hydroxy-6-hydroxymethyldihydropteridine diphosphokinase (EC 2.7.6.3). Genes: ThesuDRAFT_00366 (K6QFS4)
  6-hydroxymethyl-7,8-dihydropterin + ATP = (7,8-dihydropterin-6-yl)methyl diphosphate + AMP + H(+) [RHEA:11412]

Sub-pathway: 7,8-dihydrofolate from 2-amino-4-hydroxy-6-hydroxymethyl-7,8-dihydropteridine diphosphate and 4-aminobenzoate
Step 1 of 2: dihydropteroate synthase (EC 2.5.1.15). Genes: ThesuDRAFT_02127 (K6Q0G7)
  (7,8-dihydropterin-6-yl)methyl diphosphate + 4-aminobenzoate = 7,8-dihydropteroate + diphosphate [RHEA:19949]
Step 1 of 2: dihydropteroate synthase (EC 2.5.1.15); dihydroneopterin aldolase (EC 4.1.2.25). Genes: ThesuDRAFT_00367 (K6PSH5)
  (7,8-dihydropterin-6-yl)methyl diphosphate + 4-aminobenzoate = 7,8-dihydropteroate + diphosphate [RHEA:19949]
  7,8-dihydroneopterin = 6-hydroxymethyl-7,8-dihydropterin + glycolaldehyde [RHEA:10540]
